# Pentose phosphate pathway - Amedibacterium intestinale JCM 30884
KEGG pathway aarg00030
Organism: Amedibacterium intestinale JCM 30884 (Prokaryotes > Bacteria > other Bacillota > Amedibacterium)
The steps and any description are KEGG's general ones. This genome's genes are matched to them by orthology.
Class: Metabolism > Carbohydrate metabolism

[Pentose phosphate pathway, oxidative phase, glucose-6P => ribulose-5P (module M00006, complete in this genome)]
(1) beta-D-Glucose 6-phosphate => D-Glucono-1,5-lactone 6-phosphate. beta-D-Glucose 6-phosphate + NADP+ <=> D-Glucono-1,5-lactone 6-phosphate + NADPH + H+ (R02736, EC 1.1.1.363, 1.1.1.49). Catalysed by glucose-6-phosphate 1-dehydrogenase: zwf (Aargi30884_14380). Alternatively: beta-D-Glucose 6-phosphate + NAD+ <=> D-Glucono-1,5-lactone 6-phosphate + NADH + H+ (R10907, EC 1.1.1.363). Catalysed by glucose-6-phosphate 1-dehydrogenase: zwf.
(2) D-Glucono-1,5-lactone 6-phosphate => 6-Phospho-D-gluconate. D-Glucono-1,5-lactone 6-phosphate + H2O <=> 6-Phospho-D-gluconate (R02035, EC 3.1.1.31). Catalysed by 6-phosphogluconolactonase: Aargi30884_14400.
(3) 6-Phospho-D-gluconate => D-Ribulose 5-phosphate. 6-Phospho-D-gluconate + NADP+ <=> D-Ribulose 5-phosphate + CO2 + NADPH + H+ (R01528, EC 1.1.1.44). Catalysed by 6-phosphogluconate dehydrogenase: gnd (Aargi30884_14390). Alternatively: 6-Phospho-D-gluconate + NAD+ <=> D-Ribulose 5-phosphate + CO2 + NADH + H+ (R10221, EC 1.1.1.343). Catalysed by 6-phosphogluconate dehydrogenase: gnd.

[Formaldehyde assimilation, ribulose monophosphate pathway (module M00345, complete in this genome)]
(1) D-Ribulose 5-phosphate + Formaldehyde <=> D-arabino-Hex-3-ulose 6-phosphate (R05338, EC 4.1.2.43). Catalysed by 3-hexulose-6-phosphate synthase: Aargi30884_01890, Aargi30884_03610, hxlA (Aargi30884_04650).
(2) D-arabino-Hex-3-ulose 6-phosphate <=> D-Fructose 6-phosphate (R05339, EC 5.3.1.27). Catalysed by 6-phospho-3-hexuloisomerase: hxlB (Aargi30884_04660).
(3) D-Fructose 6-phosphate => D-Fructose 1,6-bisphosphate. ATP + D-Fructose 6-phosphate <=> ADP + D-Fructose 1,6-bisphosphate (R00756, EC 2.7.1.11). Catalysed by 6-phosphofructokinase 1: pfkA (Aargi30884_02960).
(4) D-Fructose 1,6-bisphosphate <=> D-Glyceraldehyde 3-phosphate. D-Fructose 1,6-bisphosphate <=> Glycerone phosphate + D-Glyceraldehyde 3-phosphate (R01068, EC 4.1.2.13). Catalysed by fructose-bisphosphate aldolase, class II: Aargi30884_22730, Aargi30884_22740, Aargi30884_23850.

[Pentose phosphate pathway (Pentose phosphate cycle) (module M00004, partly present)]
(1) beta-D-Glucose 6-phosphate => D-Glucono-1,5-lactone 6-phosphate. Reaction R02736 (zwf), as in step 1 of module M00006. Alternatively: Reaction R10907 (zwf), as in step 1 of module M00006.
(2) D-Glucono-1,5-lactone 6-phosphate => 6-Phospho-D-gluconate. Reaction R02035 (Aargi30884_14400), as in step 2 of module M00006.
(3) 6-Phospho-D-gluconate => D-Ribulose 5-phosphate. Reaction R01528 (gnd), as in step 3 of module M00006. Alternatively: Reaction R10221 (gnd), as in step 3 of module M00006.
(4) D-Ribulose 5-phosphate <=> D-Xylulose 5-phosphate (R01529, EC 5.1.3.1). Catalysed by ribulose-phosphate 3-epimerase: Aargi30884_10220.
(5) From the product of step 3: D-Ribulose 5-phosphate <=> D-Ribose 5-phosphate. D-Ribose 5-phosphate <=> D-Ribulose 5-phosphate (R01056, EC 5.3.1.6). Catalysed by ribose 5-phosphate isomerase B: ywlF (Aargi30884_18770).
(6) D-Ribose 5-phosphate + D-Xylulose 5-phosphate <=> Sedoheptulose 7-phosphate + D-Glyceraldehyde 3-phosphate. Sedoheptulose 7-phosphate + D-Glyceraldehyde 3-phosphate <=> D-Ribose 5-phosphate + D-Xylulose 5-phosphate (R01641, EC 2.2.1.1). Catalysed by transketolase: Aargi30884_11320, tkt (Aargi30884_11330).
(7) Sedoheptulose 7-phosphate + D-Glyceraldehyde 3-phosphate <=> D-Erythrose 4-phosphate + D-Fructose 6-phosphate. Reaction R08575. No gene is listed for this step.
(8) D-Erythrose 4-phosphate + D-Xylulose 5-phosphate <=> D-Fructose 6-phosphate + D-Glyceraldehyde 3-phosphate. D-Fructose 6-phosphate + D-Glyceraldehyde 3-phosphate <=> D-Erythrose 4-phosphate + D-Xylulose 5-phosphate (R01067, EC 2.2.1.1). Catalysed by transketolase: Aargi30884_11320, tkt.
(9) D-Fructose 6-phosphate <=> alpha-D-Glucose 6-phosphate. alpha-D-Glucose 6-phosphate <=> D-Fructose 6-phosphate (R13199, EC 5.3.1.9). Catalysed by glucose-6-phosphate isomerase: pgi (Aargi30884_00530); glucose-6-phosphate isomerase, archaeal: Aargi30884_11600.
(10) alpha-D-Glucose 6-phosphate <=> beta-D-Glucose 6-phosphate (R02739, EC 5.3.1.9). Catalysed by glucose-6-phosphate isomerase: pgi; glucose-6-phosphate isomerase, archaeal: Aargi30884_11600.

[Further reactions]
* D-Ribose 5-phosphate <=> 5-Phospho-alpha-D-ribose 1-diphosphate. ATP + D-Ribose 5-phosphate <=> AMP + 5-Phospho-alpha-D-ribose 1-diphosphate (R01049, EC 2.7.6.1). Catalysed by ribose-phosphate pyrophosphokinase: prs (Aargi30884_22300).
* D-Fructose 6-phosphate <=> D-Fructose 1,6-bisphosphate. Diphosphate + D-Fructose 6-phosphate <=> Orthophosphate + D-Fructose 1,6-bisphosphate (R00764, EC 2.7.1.90). Catalysed by diphosphate-dependent phosphofructokinase: pfp (Aargi30884_13470).
* alpha-D-Glucose 6-phosphate <=> beta-D-Fructose 6-phosphate (R02740, EC 5.3.1.9). Catalysed by glucose-6-phosphate isomerase: pgi; glucose-6-phosphate isomerase, archaeal: Aargi30884_11600.
* alpha-D-Ribose 1-phosphate <=> D-Ribose 5-phosphate (R01057, EC 5.4.2.2, 5.4.2.7). Catalysed by phosphoglucomutase: pgcA (Aargi30884_26800); phosphopentomutase: deoB (Aargi30884_05210).
* 2-Deoxy-D-ribose 1-phosphate <=> 2-Deoxy-D-ribose 5-phosphate (R02749, EC 5.4.2.7). Catalysed by phosphopentomutase: deoB.
* 2-Deoxy-D-ribose 5-phosphate <=> D-Glyceraldehyde 3-phosphate. 2-Deoxy-D-ribose 5-phosphate <=> D-Glyceraldehyde 3-phosphate + Acetaldehyde (R01066, EC 4.1.2.4). Catalysed by deoxyribose-phosphate aldolase: deoC (Aargi30884_11640), deoC1 (Aargi30884_13630), Aargi30884_22610.

[Modules complete in this genome]
* Formaldehyde assimilation, ribulose monophosphate pathway (M00345)
* PRPP biosynthesis, ribose-5P => PRPP (M00005)
* Pentose phosphate pathway, oxidative phase, glucose-6P => ribulose-5P (M00006)
